Pathway: Aminoacyl-tRNA biosynthesis - Aerococcus sanguinicola
KEGG pathway asan00970
Organism: Aerococcus sanguinicola (Prokaryotes > Bacteria > Bacilli > Aerococcus)
Genes are placed on KEGG's reference pathway by orthology. The organism may not use every step.
Class: Genetic Information Processing > Translation

[Reactions]
L-Tyrosine => L-Tyrosyl-tRNA(Tyr). ATP + L-Tyrosine + tRNA(Tyr) <=> AMP + Diphosphate + L-Tyrosyl-tRNA(Tyr) (R02918, EC 6.1.1.1). Catalysed by tyrosyl-tRNA synthetase: AWM72_02780.
L-Alanine => L-Alanyl-tRNA. ATP + L-Alanine + tRNA(Ala) <=> AMP + Diphosphate + L-Alanyl-tRNA (R03038, EC 6.1.1.7). Catalysed by alanyl-tRNA synthetase: alaS (AWM72_00760).
L-Arginine => L-Arginyl-tRNA(Arg). ATP + L-Arginine + tRNA(Arg) <=> AMP + Diphosphate + L-Arginyl-tRNA(Arg) (R03646, EC 6.1.1.19). Catalysed by arginyl-tRNA synthetase: AWM72_00430, AWM72_00250.
L-Asparaginyl-tRNA(Asn) => L-Aspartyl-tRNA(Asn). L-Asparaginyl-tRNA(Asn) + L-Glutamate + Orthophosphate + ADP <=> L-Aspartyl-tRNA(Asn) + L-Glutamine + ATP + H2O (R04212, EC 6.3.5.6). Catalysed by aspartyl-tRNA(Asn)/glutamyl-tRNA(Gln) amidotransferase subunit A: gatA (AWM72_05940); aspartyl-tRNA(Asn)/glutamyl-tRNA(Gln) amidotransferase subunit B: AWM72_05945; aspartyl-tRNA(Asn)/glutamyl-tRNA(Gln) amidotransferase subunit C: AWM72_05935.
L-Cysteine => L-Cysteinyl-tRNA(Cys). ATP + L-Cysteine + tRNA(Cys) <=> AMP + Diphosphate + L-Cysteinyl-tRNA(Cys) (R03650, EC 6.1.1.16). Catalysed by cysteinyl-tRNA synthetase: AWM72_04665.
L-Glutamate => L-Glutamyl-tRNA(Gln). ATP + L-Glutamate + tRNA(Gln) <=> AMP + Diphosphate + L-Glutamyl-tRNA(Gln) (R03651, EC 6.1.1.24). Catalysed by nondiscriminating glutamyl-tRNA synthetase: AWM72_03710.
Glutaminyl-tRNA => L-Glutamyl-tRNA(Gln). Glutaminyl-tRNA + L-Glutamate + Orthophosphate + ADP <=> L-Glutamyl-tRNA(Gln) + L-Glutamine + ATP + H2O (R03905, EC 6.3.5.7). Catalysed by aspartyl-tRNA(Asn)/glutamyl-tRNA(Gln) amidotransferase subunit A: gatA; aspartyl-tRNA(Asn)/glutamyl-tRNA(Gln) amidotransferase subunit B: AWM72_05945; aspartyl-tRNA(Asn)/glutamyl-tRNA(Gln) amidotransferase subunit C: AWM72_05935.
Glycine => Glycyl-tRNA(Gly). ATP + Glycine + tRNA(Gly) <=> AMP + Diphosphate + Glycyl-tRNA(Gly) (R03654, EC 6.1.1.14). Catalysed by glycyl-tRNA synthetase alpha chain: glyQ (AWM72_08700); glycyl-tRNA synthetase beta chain: AWM72_08695.
L-Histidine => L-Histidyl-tRNA(His). ATP + L-Histidine + tRNA(His) <=> AMP + Diphosphate + L-Histidyl-tRNA(His) (R03655, EC 6.1.1.21). Catalysed by histidyl-tRNA synthetase: AWM72_08775.
L-Isoleucine => L-Isoleucyl-tRNA(Ile). ATP + L-Isoleucine + tRNA(Ile) <=> AMP + Diphosphate + L-Isoleucyl-tRNA(Ile) (R03656, EC 6.1.1.5). Catalysed by isoleucyl-tRNA synthetase: ileS (AWM72_01400).
L-Leucine => L-Leucyl-tRNA. ATP + L-Leucine + tRNA(Leu) <=> AMP + Diphosphate + L-Leucyl-tRNA (R03657, EC 6.1.1.4). Catalysed by leucyl-tRNA synthetase: AWM72_07555.
L-Lysine => L-Lysyl-tRNA. ATP + L-Lysine + tRNA(Lys) <=> AMP + Diphosphate + L-Lysyl-tRNA (R03658, EC 6.1.1.6). Catalysed by lysyl-tRNA synthetase, class II: AWM72_03270.
L-Methionine => L-Methionyl-tRNA. ATP + L-Methionine + tRNA(Met) <=> AMP + Diphosphate + L-Methionyl-tRNA (R03659, EC 6.1.1.10). Catalysed by methionyl-tRNA synthetase: AWM72_02770.
L-Methionyl-tRNA + 10-Formyltetrahydrofolate <=> Tetrahydrofolate + N-Formylmethionyl-tRNA (R03940, EC 2.1.2.9). Catalysed by methionyl-tRNA formyltransferase: AWM72_01850.
L-Phenylalanine => L-Phenylalanyl-tRNA(Phe). ATP + L-Phenylalanine + tRNA(Phe) <=> AMP + Diphosphate + L-Phenylalanyl-tRNA(Phe) (R03660, EC 6.1.1.20). Catalysed by phenylalanyl-tRNA synthetase alpha chain: pheS (AWM72_07595); phenylalanyl-tRNA synthetase beta chain: AWM72_07600.
L-Proline => L-Prolyl-tRNA(Pro). ATP + L-Proline + tRNA(Pro) <=> AMP + Diphosphate + L-Prolyl-tRNA(Pro) (R03661, EC 6.1.1.15). Catalysed by prolyl-tRNA synthetase: AWM72_04605.
L-Serine => L-Seryl-tRNA(Ser). ATP + L-Serine + tRNA(Ser) <=> AMP + Diphosphate + L-Seryl-tRNA(Ser) (R03662, EC 6.1.1.11). Catalysed by seryl-tRNA synthetase: AWM72_04300.
L-Threonine => L-Threonyl-tRNA(Thr). ATP + L-Threonine + tRNA(Thr) <=> AMP + Diphosphate + L-Threonyl-tRNA(Thr) (R03663, EC 6.1.1.3). Catalysed by threonyl-tRNA synthetase: AWM72_06910.
L-Tryptophan => L-Tryptophanyl-tRNA(Trp). ATP + L-Tryptophan + tRNA(Trp) <=> AMP + Diphosphate + L-Tryptophanyl-tRNA(Trp) (R03664, EC 6.1.1.2). Catalysed by tryptophanyl-tRNA synthetase: AWM72_07295.
L-Valine => L-Valyl-tRNA(Val). ATP + L-Valine + tRNA(Val) <=> AMP + Diphosphate + L-Valyl-tRNA(Val) (R03665, EC 6.1.1.9). Catalysed by valyl-tRNA synthetase: valS (AWM72_07520).
L-Aspartate => L-Aspartyl-tRNA(Asp). tRNA(Asp) + L-Aspartate + ATP <=> L-Aspartyl-tRNA(Asp) + Diphosphate + AMP (R05577, EC 6.1.1.12). Catalysed by aspartyl-tRNA synthetase: aspS (AWM72_08770).
L-Glutamate => L-Glutamyl-tRNA(Glu). tRNA(Glu) + L-Glutamate + ATP <=> L-Glutamyl-tRNA(Glu) + Diphosphate + AMP (R05578, EC 6.1.1.24). Catalysed by nondiscriminating glutamyl-tRNA synthetase: AWM72_03710.
L-Serine => L-Seryl-tRNA(Sec). ATP + L-Serine + tRNA(Sec) <=> AMP + Diphosphate + L-Seryl-tRNA(Sec) (R08218, EC 6.1.1.11). Catalysed by seryl-tRNA synthetase: AWM72_04300.

[Other genes on the map]
AWM72_08310: tRNA-Ala [K14218]
AWM72_00985: tRNA-Ala [K14218]
AWM72_06615: tRNA-Ala [K14218]
AWM72_04320: tRNA-Ala [K14218]
AWM72_00280: tRNA-Arg [K14219]
AWM72_00545: tRNA-Arg [K14219]
AWM72_00995: tRNA-Arg [K14219]
AWM72_02490: tRNA-Arg [K14219]
AWM72_04905: tRNA-Arg [K14219]
AWM72_09045: tRNA-Arg [K14219]
AWM72_04335: tRNA-Asn [K14220]
AWM72_06630: tRNA-Asn [K14220]
AWM72_06650: tRNA-Asp [K14221]
AWM72_00925: tRNA-Asp [K14221]
AWM72_00960: tRNA-Asp [K14221]
AWM72_06680: tRNA-Cys [K14222]
AWM72_04495: tRNA-Gln [K14223]
AWM72_06675: tRNA-Gln [K14223]
AWM72_00915: tRNA-Glu [K14224]
AWM72_00940: tRNA-Glu [K14224]
AWM72_06640: tRNA-Glu [K14224]
AWM72_08030: tRNA-Gly [K14225]
AWM72_04895: tRNA-Gly [K14225]
AWM72_00955: tRNA-Gly [K14225]
AWM72_01005: tRNA-Gly [K14225]
AWM72_06670: tRNA-His [K14226]
AWM72_00950: tRNA-Ile [K14227]
AWM72_04315: tRNA-Ile [K14227]
AWM72_06610: tRNA-Ile [K14227]
AWM72_06685: tRNA-Leu [K14228]
AWM72_06490: tRNA-Leu [K14228]
AWM72_00395: tRNA-Leu [K14228]
AWM72_01000: tRNA-Leu [K14228]
AWM72_01015: tRNA-Leu [K14228]
AWM72_04900: tRNA-Leu [K14228]
AWM72_04885: tRNA-Lys [K14229]
AWM72_01020: tRNA-Lys [K14229]
AWM72_06405: tRNA-Lys [K14229]
AWM72_00975: tRNA-Met [K14230]
AWM72_00965: tRNA-Met [K14230]
AWM72_00930: tRNA-Met [K14230]
AWM72_00980: tRNA-Met [K14230]
AWM72_06655: tRNA-Phe [K14231]
AWM72_00920: tRNA-Phe [K14231]
AWM72_00990: tRNA-Pro [K14232]
AWM72_02420: tRNA-Pro [K14232]
AWM72_04910: tRNA-Pro [K14232]
AWM72_00970: tRNA-Ser [K14233]
AWM72_01270: tRNA-Ser [K14233]
AWM72_06635: tRNA-Ser [K14233]
AWM72_00935: tRNA-Ser [K14233]
AWM72_00945: tRNA-Ser [K14233]
AWM72_01010: tRNA-Thr [K14234]
AWM72_04890: tRNA-Thr [K14234]
AWM72_04340: tRNA-Thr [K14234]
AWM72_08000: tRNA-Thr [K14234]
AWM72_06665: tRNA-Trp [K14235]
AWM72_04490: tRNA-Tyr [K14236]
AWM72_06660: tRNA-Tyr [K14236]
AWM72_01025: tRNA-Val [K14237]
AWM72_04880: tRNA-Val [K14237]
AWM72_06645: tRNA-Val [K14237]
